# Nitrotoluene degradation - Trichlorobacter lovleyi
KEGG pathway glo00633
Organism: Trichlorobacter lovleyi (Prokaryotes > Bacteria > Thermodesulfobacteriota > Trichlorobacter)
Genes are placed on KEGG's reference pathway by orthology. The organism may not use every step.
Class: Metabolism > Xenobiotics biodegradation and metabolism

Reactions
- Trinitrotoluene => 4-Hydroxylamino-2,6-dinitrotoluene. Trinitrotoluene + 2 NADPH + 2 H+ <=> 4-Hydroxylamino-2,6-dinitrotoluene + 2 NADP+ + H2O (R08014, EC 1.-.-.-). Catalysed by N-ethylmaleimide reductase: Glov_0106.
- 2,4-Diamino-6-nitrotoluene <=> 2,4-Diamino-6-hydroxylaminotoluene (R08034, EC 1.12.99.6). Catalysed by hydrogenase large subunit: Glov_0147, Glov_2055; hydrogenase small subunit: Glov_0144, Glov_2056.
- Trinitrotoluene => 4-Hydroxylamino-2,6-dinitrotoluene. Trinitrotoluene + 2 NADH + 2 H+ <=> 4-Hydroxylamino-2,6-dinitrotoluene + 2 NAD+ + H2O (R08017, EC 1.-.-.-). Catalysed by N-ethylmaleimide reductase: Glov_0106.
- Trinitrotoluene => 2-Hydroxylamino-4,6-dinitrotoluene. Trinitrotoluene + 2 NADH + 2 H+ <=> 2-Hydroxylamino-4,6-dinitrotoluene + 2 NAD+ + H2O (R08042, EC 1.-.-.-). Catalysed by N-ethylmaleimide reductase: Glov_0106.
